Thiamine diphosphate biosynthesis in Chitinophaga jiangningensis

Class: Cofactor biosynthesis. Proteins placed by automatic annotation (unreviewed entries).

Sub-pathway: thiamine phosphate from 4-amino-2-methyl-5-diphosphomethylpyrimidine and 4-methyl-5-(2-phosphoethyl)-thiazole
Step 1 of 1: thiamine phosphate synthase (EC 2.5.1.3). Genes: thiE (SAMN05444266_105355, A0A1M7EBE9)
  2-(2-carboxy-4-methylthiazol-5-yl)ethyl phosphate + 4-amino-2-methyl-5-(diphosphooxymethyl)pyrimidine + 2 H(+) = thiamine phosphate + CO2 + diphosphate [RHEA:47848]
  2-[(2R,5Z)-2-carboxy-4-methylthiazol-5(2H)-ylidene]ethyl phosphate + 4-amino-2-methyl-5-(diphosphooxymethyl)pyrimidine + 2 H(+) = thiamine phosphate + CO2 + diphosphate [RHEA:47844]
  4-methyl-5-(2-phosphooxyethyl)-thiazole + 4-amino-2-methyl-5-(diphosphooxymethyl)pyrimidine + H(+) = thiamine phosphate + diphosphate [RHEA:22328]

Sub-pathway: thiamine diphosphate from thiamine phosphate
Step 1 of 1: thiamine-phosphate kinase (EC 2.7.4.16). Genes: thiL (SAMN05444266_107314, A0A1M7HP20)
  thiamine phosphate + ATP = thiamine diphosphate + ADP [RHEA:15913]

Not placed at a step:
Member: phosphomethylpyrimidine synthase (EC 4.1.99.17). Genes: thiC (SAMN05444266_105352, A0A1M7EA09)
  5-amino-1-(5-phospho-beta-D-ribosyl)imidazole + S-adenosyl-L-methionine = 4-amino-2-methyl-5-(phosphooxymethyl)pyrimidine + CO + 5'-deoxyadenosine + formate + L-methionine + 3 H(+) [RHEA:24840]
Member: thiazole synthase (EC 2.8.1.10). Genes: thiG (SAMN05444266_105356, A0A1M7EBG9)
  [ThiS sulfur-carrier protein]-C-terminal-Gly-aminoethanethioate + 2-iminoacetate + 1-deoxy-D-xylulose 5-phosphate = [ThiS sulfur-carrier protein]-C-terminal Gly-Gly + 2-[(2R,5Z)-2-carboxy-4-methylthiazol-5(2H)-ylidene]ethyl phosphate + 2 H2O + H(+) [RHEA:26297]
